Lipoprotein biosynthesis (signal peptide cleavage) in Rickettsia massiliae MTU5

Class: Protein modification. Proteins placed by automatic annotation (unreviewed entries).

Other members. Genes: lspA (RMA_0575, A8F1I0)
